2764712.3 (emmamglass/ProbioticsAndWomensHealth): Folate biosynthesis
Organism: Lentihominibacter faecis
9 reactions and 6 genes.
The model file names no subsystems; reactions are grouped by the subsystem or pathway that their identifiers have in BiGG, VMH, KEGG or MetaCyc, so a group may be only a fragment of its pathway.
Gene identifiers with a prefix, such as cbv:U729_1828, appear to be sequence matches in KEGG and can belong to other species.

1. Molybdenum Cofactor Biosynthesis Protein 1, EC 4.1.99.18
   H2O + GTP -> 8-amino-2,12,12-trihydroxy-4,4a,5a,6,9,10,11,11a,12,12a-decahydro-[1,3,2]dioxaphosphinino[4',5':5,6]pyrano[3,2-g]pteridine 2-oxide + PPi + H+  (cytosol)
   Genes: cbv:U729_1828 or csr:Cspa_c30210

2. Gtp 8,9-Hydrolase, EC 3.5.4.16
   H2O + GTP -> Formamidopyrimidine nucleoside triphosphate + H+  (cytosol)
   Genes: euu:ADJ67_04210 or blab:EYS05_15360

3. Formamidopyrimidine Nucleoside Triphosphate Amidohydrolase, EC 3.5.4.16
   H2O + Formamidopyrimidine nucleoside triphosphate <-> 2,5-Diaminopyrimidine nucleoside triphosphate + Formate + H+  (cytosol)
   Genes: euu:ADJ67_04210 or blab:EYS05_15360

4. 2,5-Diaminopyrimidine Nucleoside Triphosphate Mutase, EC 3.5.4.16
   2,5-Diaminopyrimidine nucleoside triphosphate <-> 2,5-Diamino-6-(5'-triphosphoryl-3',4'-trihydroxy-2'-oxopentyl)- amino-4-oxopyrimidine  (cytosol)
   Genes: euu:ADJ67_04210 or blab:EYS05_15360

5. 2-Amino-4-Hydroxy-6-(Erythro-1,2,3-Trihydroxypropyl) Dihydropteridine Triphosphate Hydrolase, EC 3.5.4.16
   2,5-Diamino-6-(5'-triphosphoryl-3',4'-trihydroxy-2'-oxopentyl)- amino-4-oxopyrimidine -> 7,8-Dihydroneopterin 3'-triphosphate + H2O  (cytosol)
   Genes: euu:ADJ67_04210 or blab:EYS05_15360

6. Dihydroneopterin Aldolase, EC 4.1.2.25
   Dihydroneopterin <-> Glycolaldehyde + 6-hydroxymethyl dihydropterin  (cytosol)
   Genes: mdv:C5Q96_02310

7. 2-Amino-4-hydroxy-6-hydroxymethyl-7,8-dihydropteridine:4-, EC 2.5.1.15
   6-hydroxymethyl dihydropterin + ABEE <-> H2O + Dihydropteroate  (cytosol)
   Genes: csci:HDCHBGLK_03409

8. 2-amino-4-hydroxy-6-hydroxymethyldihydropteridine diphosphokinase, EC 2.7.6.3
   ATP + 6-hydroxymethyl dihydropterin <-> AMP + 2 H+ + 2-Amino-4-hydroxy-6-hydroxymethyl-7-8-dihydropteridinediphosphate  (cytosol)
   Genes: mdv:C5Q96_02310

9. (2-amino-4-hydroxy-7,8-dihydropteridin-6-yl)methyl-diphosphate:4-aminobenzoate 2-amino-4-hydroxydihydropteridine-6-methenyltransferase, EC 2.5.1.15
   ABEE + 2-Amino-4-hydroxy-6-hydroxymethyl-7-8-dihydropteridinediphosphate -> Dihydropteroate + PPi  (cytosol)
   Genes: csci:HDCHBGLK_03409

Genes: cbv:U729_1828, csr:Cspa_c30210, csci:HDCHBGLK_03409, euu:ADJ67_04210, blab:EYS05_15360, mdv:C5Q96_02310